Organism: Umboniibacter marinipuniceus. Proteins placed by automatic annotation (unreviewed entries).

Sub-pathway: isocitrate from oxaloacetate
Step 1 of 2: citrate synthase (unknown stereospecificity) (EC 2.3.3.16); citrate (Si)-synthase (EC 2.3.3.1). Genes: DFR27_2250 (A0A3M0A5X0)
  oxaloacetate + acetyl-CoA + H2O = citrate + CoA + H(+) [RHEA:16845]
Step 1 of 2: citrate synthase (unknown stereospecificity) (EC 2.3.3.16); citrate (Si)-synthase (EC 2.3.3.1); 2-methylcitrate synthase (EC 2.3.3.5). Genes: DFR27_1130 (A0A3M0A896)
  oxaloacetate + acetyl-CoA + H2O = citrate + CoA + H(+) [RHEA:16845]
  propanoyl-CoA + oxaloacetate + H2O = (2S,3S)-2-methylcitrate + CoA + H(+) [RHEA:23780]
Step 2 of 2: aconitate hydratase (EC 4.2.1.3); 2-methylisocitrate dehydratase (EC 4.2.1.99). Genes: DFR27_0914 (A0A3M0A941)
  citrate = D-threo-isocitrate [RHEA:10336]
  (2S,3R)-3-hydroxybutane-1,2,3-tricarboxylate = 2-methyl-cis-aconitate + H2O [RHEA:17941]

Sub-pathway: succinate from succinyl-CoA (ligase route)
Step 1 of 1: succinate--CoA ligase (ADP-forming) (EC 6.2.1.5); succinate--CoA ligase (GDP-forming) (EC 6.2.1.4). Genes: sucC (DFR27_2258, A0A3M0A2P7), sucD (DFR27_2259, A0A3M0A7X6)
  succinate + ATP + CoA = succinyl-CoA + ADP + phosphate [RHEA:17661]
  GTP + succinate + CoA = succinyl-CoA + GDP + phosphate [RHEA:22120]

Sub-pathway: fumarate from succinate (eukaryal route)
Step 1 of 1: succinate dehydrogenase (EC 1.3.5.1). Genes: DFR27_2253 (A0A3M0AIC0)
  a quinone + succinate = fumarate + a quinol [RHEA:40523]

Not placed at a step:
Other members. Genes: DFR27_2252 (A0A3M0A180)

Pathway: tricarboxylic acid cycle (carbohydrate metabolism) in Umboniibacter marinipuniceus.
